Pathway: Valine, leucine and isoleucine biosynthesis - Ostrinia nubilalis (European corn borer)
KEGG pathway onu00290
Organism: Ostrinia nubilalis (European corn borer) (Eukaryotes > Animals > Insects > Lepidoptera)
Projected from a reference pathway through KEGG orthologs, so not all of it need apply to this organism.
Class: Metabolism > Amino acid metabolism

Reactions:
* 3-Methyl-2-oxobutanoic acid => L-Valine. L-Valine + 2-Oxoglutarate <=> 3-Methyl-2-oxobutanoic acid + L-Glutamate (R01214, EC 2.6.1.42). Catalysed by branched-chain amino acid aminotransferase: Bcat (135073296).
* (S)-3-Methyl-2-oxopentanoic acid => L-Isoleucine. L-Isoleucine + 2-Oxoglutarate <=> (S)-3-Methyl-2-oxopentanoic acid + L-Glutamate (R02199, EC 2.6.1.42). Catalysed by branched-chain amino acid aminotransferase: Bcat.
* L-Threonine => 2-Oxobutanoate. L-Threonine <=> 2-Oxobutanoate + Ammonia (R00996, EC 4.3.1.19). Catalysed by threonine dehydratase: 135080389, 135080390, 135080391, 135080557, 135080558, 135080559.
* L-Leucine <=> 4-Methyl-2-oxopentanoate. L-Leucine + 2-Oxoglutarate <=> 4-Methyl-2-oxopentanoate + L-Glutamate (R01090, EC 2.6.1.42). Catalysed by branched-chain amino acid aminotransferase: Bcat.
